Glycerol degradation via glycerol kinase pathway in Nocardia arthritidis

Class: Polyol metabolism. Proteins placed by automatic annotation (unreviewed entries).

Sub-pathway: sn-glycerol 3-phosphate from glycerol
Step 1 of 1: glycerol kinase (EC 2.7.1.30). Genes: glpK (F5544_06565, A0A6G9Y7V3), glpK (F5544_08445, A0A6G9Y8Q2), glpK (F5544_08430, A0A6G9Y8T9)
  glycerol + ATP = sn-glycerol 3-phosphate + ADP + H(+) [RHEA:21644]
